Organism: Sinocyclocheilus rhinocerous. Proteins placed by automatic annotation (unreviewed entries).

Sub-pathway: nicotinamide D-ribonucleotide from 5-phospho-alpha-D-ribose 1-diphosphate and nicotinamide
Step 1 of 1: nicotinamide phosphoribosyltransferase (EC 2.4.2.12). Genes: nampt2 (A0A673KH45), LOC107739284 (A0A673L088), LOC107705339 (A0A673LDW7), LOC107718548 (A0A673MT02)
  beta-nicotinamide D-ribonucleotide + diphosphate = 5-phospho-alpha-D-ribose 1-diphosphate + nicotinamide + H(+) [RHEA:16149]

Sub-pathway: nicotinate D-ribonucleotide from nicotinate
Step 1 of 1: nicotinate phosphoribosyltransferase (EC 6.3.4.21). Genes: naprt (A0A673ISD6), LOC107728101 (A0A673MD70)
  5-phospho-alpha-D-ribose 1-diphosphate + nicotinate + ATP + H2O = nicotinate beta-D-ribonucleotide + ADP + phosphate + diphosphate [RHEA:36163]

Sub-pathway: deamido-NAD(+) from nicotinate D-ribonucleotide
Step 1 of 1: nicotinate-nucleotide adenylyltransferase (EC 2.7.7.18); nicotinamide-nucleotide adenylyltransferase (EC 2.7.7.1). Genes: nmnat3 (A0A673ICN4), nmnat2 (A0A673J6E7), nmnat1 (A0A673MX50)
  nicotinate beta-D-ribonucleotide + ATP + H(+) = deamido-NAD(+) + diphosphate [RHEA:22860]
  beta-nicotinamide D-ribonucleotide + ATP + H(+) = diphosphate + NAD(+) [RHEA:21360]

Sub-pathway: NAD(+) from deamido-NAD(+) (L-Gln route)
Step 1 of 1: NAD(+) synthase (glutamine-hydrolyzing) (EC 6.3.5.1). Genes: LOC107730094 (A0A673FSK5), LOC107727102 (A0A673LTJ9)
  deamido-NAD(+) + L-glutamine + ATP + H2O = L-glutamate + AMP + diphosphate + NAD(+) + H(+) [RHEA:24384]

Sub-pathway: quinolinate from L-kynurenine
Step 1 of 3: kynurenine 3-monooxygenase (EC 1.14.13.9). Genes: kmo (A0A673HXE9)
  L-kynurenine + NADPH + O2 + H(+) = 3-hydroxy-L-kynurenine + NADP(+) + H2O [RHEA:20545]
Step 2 of 3: kynureninase (EC 3.7.1.3). Genes: LOC107706688 (A0A673FNH1), LOC107705904 (A0A673MC97)
  L-kynurenine + H2O = anthranilate + L-alanine + H(+) [RHEA:16813]
  3-hydroxy-L-kynurenine + H2O = 3-hydroxyanthranilate + L-alanine + H(+) [RHEA:25143]
Step 2 of 3: kynureninase (EC 3.7.1.3). Genes: LOC107705904 (A0A673MC49)
  3-hydroxy-L-kynurenine + H2O = 3-hydroxyanthranilate + L-alanine + H(+) [RHEA:25143]
  L-kynurenine + H2O = anthranilate + L-alanine + H(+) [RHEA:16813]
Step 3 of 3: 3-hydroxyanthranilate 3,4-dioxygenase (EC 1.13.11.6). Genes: LOC107707146 (A0A673FUB2), LOC107727361 (A0A673IDE4)
  3-hydroxyanthranilate + O2 = (2Z,4Z)-2-amino-3-carboxymuconate 6-semialdehyde [RHEA:17953]

Pathway: NAD(+) biosynthesis (cofactor biosynthesis) in Sinocyclocheilus rhinocerous.
